A KEGG organism pathway
Organism: Bos taurus (cow) (Eukaryotes > Animals > Mammals > Artiodactyla)
Genes are placed on KEGG's reference pathway by orthology. The organism may not use every step.

[Interactions and regulation (reference wiring, genes placed by orthology)]
* Key: -> activation, -| inhibition, => induced expression, =| repressed expression, --- binding, -+- dissociation, ..> indirect effect, -/- lost interaction, ... state change.
* CRH -> CRHR1/CRHR2
* CRHR1/CRHR2 -> GNAS
* GNAS -> ADCY1 group (ADCY1, ADCY2, ADCY3, ADCY4, ADCY5, ADCY6, ADCY7, ADCY8, ADCY9)
* ADCY1 group -> 3',5'-Cyclic AMP
* 3',5'-Cyclic AMP -> PRKACA/PRKACB/PRKX
* PRKACA/PRKACB/PRKX -> CACNA1C group (CACNA1C, CACNA1D, CACNA1F, CACNA1S)
* PRKACA/PRKACB/PRKX -> RAP1A/RAP1B/789148 [RAP1B]; CREB1 group (CREB1, ATF2, ATF4, CREB3, CREB3L3, CREB3L1, CREB3L4, CREB3L2, CREB5, ATF6B) (phosphorylation)
* RAP1A/RAP1B/789148 [RAP1B] -> BRAF
* BRAF -> MAP2K1/MAP2K2/101905399 [MAP2K1] (phosphorylation)
* MAP2K1/MAP2K2/101905399 [MAP2K1] -> MAPK1/MAPK3 (phosphorylation)
* MAPK1/MAPK3 -> NR4A1 (phosphorylation)
* NR4A1 => POMC
* CREB1 group => POMC
* the complex of MEN1 + ASH2L group (ASH2L, RBBP5, WDR5, WDR5B, KMT2A, KMT2D) => CDKN2C; CDKN2B; CDKN2A; CDKN1B
* CDKN2A -| the complex of CCND1 + CDK4/CDK6
* the complex of CCND1 + CDK4/CDK6 phosphorylates RB1
* RB1 -/- E2F1/E2F2/E2F3
* CDKN2B -| the complex of CCND1 + CDK4/CDK6
* CDKN2C -| the complex of CCND1 + CDK4/CDK6
* CDKN1B -| the complex of CDK2 + CCNE1/CCNE2
* the complex of CDK2 + CCNE1/CCNE2 phosphorylates RB1
* RASD1 -/- GNAI1/GNAI2/GNAI3
* GNAI1/GNAI2/GNAI3 -| ADCY1 group
* Calcium cation -> CAMK2G group (CAMK2G, CAMK2B, CAMK2A, CAMK2D)
* CAMK2G group -> RAP1A/RAP1B/789148 [RAP1B]
* 2,3,7,8-Tetrachlorodibenzodioxin --- the complex of AHR + AIPL1/AIP
* the complex of AHR + ARNT => CDKN1B
* CDKN1A -| the complex of CDK2 + CCNE1/CCNE2
* USP8 -> EGFR
* EGFR -> MAPK1/MAPK3 (indirect effect)
* POMC -> the complex of MRAP + MC2R
* AGT -> AGTR1
* AGTR1 -> GNAQ/GNA11
* GNAQ/GNA11 -> PLCB4 group (PLCB4, PLCB1, PLCB2, PLCB3)
* PLCB4 group -> D-myo-Inositol 1,4,5-trisphosphate
* D-myo-Inositol 1,4,5-trisphosphate -> ITPR1/ITPR2/ITPR3
* MC2R -> GNAS
* PRKACA/PRKACB/PRKX -| KCNK2
* PRKACA/PRKACB/PRKX -> NR5A1; NR4A1; SP1; PBX1; CREB1 group
* NR5A1 => CYP11B1/787628 [CYP11B1]; CYP17A1/112444495 [CYP17A]/132342070 [CYP17A]; STAR; NCEH1
* CREB1 group => STAR; CYP11B1/787628 [CYP11B1]; CYP17A1/112444495 [CYP17A]/132342070 [CYP17A]; NCEH1
* PBX1 => CYP11B1/787628 [CYP11B1]; CYP17A1/112444495 [CYP17A]/132342070 [CYP17A]; STAR; NCEH1
* SP1 => CYP11B1/787628 [CYP11B1]; CYP17A1/112444495 [CYP17A]/132342070 [CYP17A]; STAR; NCEH1
* NR4A1 => CYP11B1/787628 [CYP11B1]; CYP17A1/112444495 [CYP17A]/132342070 [CYP17A]; STAR; NCEH1
* Calcium cation -| KCNK2
* WNT2B group (WNT2B, WNT2, WNT3A, WNT3, WNT4, WNT5B, WNT5A, WNT6, WNT7B, WNT7A, WNT8B, WNT8A, WNT9A, WNT9B, WNT10A, WNT10B, WNT11, WNT16, WNT1) -> FZD1 group (FZD1, FZD7, FZD2, FZD3, FZD4, FZD5, FZD8, FZD6, FZD10, FZD9)
* FZD1 group -> DVL1/DVL3/DVL2
* DVL1/DVL3/DVL2 -| GSK3B
* GSK3B -| the complex of APC2/APC + AXIN1/AXIN2 + CTNNB1 (phosphorylation)
* the complex of APC2/APC + AXIN1/AXIN2 + CTNNB1 -> TCF7 group (TCF7, TCF7L1, TCF7L2, LEF1)

[Genes]
* HSD3B1 (281824): 3 beta-hydroxysteroid dehydrogenase/Delta 5-->4-isomerase [K00070; EC 1.1.1.145, 5.3.3.1]
* WNT2B (445420): protein Wnt-2b [K00182]
* WNT2 (493729): protein Wnt-2 precursor [K00182]
* WNT3A (522467): protein Wnt-3a [K00312]
* WNT3 (540753): proto-oncogene Wnt-3 precursor [K00312]
* WNT4 (789600): protein Wnt-4 isoform X1 [K00408]
* WNT5B (508008): protein Wnt-5b precursor [K00444]
* WNT5A (530005): protein Wnt-5a [K00444]
* WNT6 (505075): protein Wnt-6 precursor [K00445]
* CYP11B1 (282422): cytochrome P450 11B1, mitochondrial precursor [K00497; EC 1.14.15.4]
* 787628: cytochrome P450 11B1, mitochondrial [K00497; EC 1.14.15.4]
* CYP11A1 (338048): cholesterol side-chain cleavage enzyme, mitochondrial precursor [K00498; EC 1.14.15.6]
* 112444495: steroid 17-alpha-hydroxylase/17,20 lyase [K00512; EC 1.14.14.19, 1.14.14.32]
* 132342070: steroid 17-alpha-hydroxylase/17,20 lyase isoform X2 [K00512; EC 1.14.14.19, 1.14.14.32]
* CYP17A1 (281739): steroid 17-alpha-hydroxylase/17,20 lyase precursor [K00512; EC 1.14.14.19, 1.14.14.32]
* CYP21A2 (281741): steroid 21-hydroxylase [K00513; EC 1.14.14.16]
* WNT7B (100337066): protein Wnt-7b isoform X1 [K00572]
* WNT7A (533782): protein Wnt-7a [K00572]
* WNT8B (538720): protein Wnt-8b [K00714]
* WNT8A (540199): protein Wnt-8a [K00714]
* WNT9A (511308): protein Wnt-9a [K01064]
* WNT9B (541243): protein Wnt-9b [K01064]
* WNT10A (537330): protein Wnt-10a precursor [K01357]
* WNT10B (539337): protein Wnt-10b [K01357]
* WNT11 (613288): protein Wnt-11 [K01384]
* WNT16 (538627): protein Wnt-16 precursor [K01558]
* FH (520260): fumarate hydratase, mitochondrial [K01679; EC 4.2.1.2]
* APC2 (526572): adenomatous polyposis coli protein 2 isoform X1 [K02085]
* APC (533233): adenomatous polyposis coli protein [K02085]
* CDK4 (510618): cyclin-dependent kinase 4 [K02089; EC 2.7.11.22]
* CDK6 (511754): cyclin-dependent kinase 6 [K02091; EC 2.7.11.22]
* CTNNB1 (539003): catenin beta-1 [K02105]
* AXIN1 (504357): axin-1 [K02157]
* CDK2 (519217): cyclin-dependent kinase 2 [K02206; EC 2.7.11.22]
* FZD2 (538507): frizzled-2 [K02235]
* FZD3 (445419): frizzled-3 precursor [K02329]
* DVL1 (523325): segment polarity protein dishevelled homolog DVL-1 [K02353]
* DVL3 (539203): segment polarity protein dishevelled homolog DVL-3 isoform X2 [K02353]
* DVL2 (614312): segment polarity protein dishevelled homolog DVL-2 [K02353]
* FZD4 (445416): frizzled-4 precursor [K02354]
* FZD5 (538536): frizzled-5 [K02375]
* FZD8 (616913): frizzled-8 [K02375]
* FZD6 (445418): frizzled-6 [K02376]
* FZD1 (445417): frizzled-1 [K02432]
* FZD7 (524255): frizzled-7 precursor [K02432]
* TCF7 (782690): transcription factor 7 [K02620]
* FZD10 (515323): frizzled-10 precursor [K02842]
* FZD9 (521364): LOW QUALITY PROTEIN: frizzled-9 [K02842]
* GSK3B (790875): glycogen synthase kinase-3 beta [K03083; EC 2.7.11.26]
* WNT1 (540662): proto-oncogene Wnt-1 precursor [K03209]
* AGTR1 (281607): type-1 angiotensin II receptor [K04166]
* MC2R (281299): adrenocorticotropic hormone receptor [K04200]
* PRKACA (282322): cAMP-dependent protein kinase catalytic subunit alpha [K04345; EC 2.7.11.11]
* PRKACB (282323): cAMP-dependent protein kinase catalytic subunit beta [K04345; EC 2.7.11.11]
* PRKX (505773): protein kinase, X-linked [K04345; EC 2.7.11.11]
* RAP1A (282031): ras-related protein Rap-1A [K04353]
* EGFR (407217): epidermal growth factor receptor [K04361; EC 2.7.10.1]
* BRAF (536051): serine/threonine-protein kinase B-raf isoform X9 [K04365; EC 2.7.11.1]
* 101905399: LOW QUALITY PROTEIN: dual specificity mitogen-activated protein kinase kinase 1-like [K04368; EC 2.7.12.2]
* MAP2K1 (533199): dual specificity mitogen-activated protein kinase kinase 1 [K04368; EC 2.7.12.2]
* MAP2K2 (510434): dual specificity mitogen-activated protein kinase kinase 2 [K04369; EC 2.7.12.2]
* MAPK1 (327672): mitogen-activated protein kinase 1 [K04371; EC 2.7.11.24]
* MAPK3 (531391): mitogen-activated protein kinase 3 [K04371; EC 2.7.11.24]
* ATF4 (509107): cyclic AMP-dependent transcription factor ATF-4 [K04374]
* AXIN2 (511619): axin-2 [K04385]
* ATF2 (509827): cyclic AMP-dependent transcription factor ATF-2 [K04450]
* NR4A1 (528390): nuclear receptor subfamily 4 group A member 1 [K04465]
* TCF7L1 (515303): transcription factor 7-like 1 isoform X1 [K04490]
* TCF7L2 (540481): transcription factor 7-like 2 [K04491]
* LEF1 (535399): lymphoid enhancer-binding factor 1 [K04492]
* CCND1 (524530): G1/S-specific cyclin-D1 [K04503]
* CAMK2G (282162): calcium/calmodulin-dependent protein kinase type II subunit gamma [K04515; EC 2.7.11.17]
* CAMK2B (525416): calcium/calmodulin-dependent protein kinase type II subunit beta [K04515; EC 2.7.11.17]
* CAMK2A (530719): calcium/calmodulin-dependent protein kinase type II subunit alpha [K04515; EC 2.7.11.17]
* CAMK2D (532713): calcium/calmodulin-dependent protein kinase type II subunit delta [K04515; EC 2.7.11.17]
* CRHR1 (281716): corticotropin-releasing factor receptor 1 precursor [K04578]
* CRHR2 (521831): corticotropin-releasing factor receptor 2 [K04579]
* GNAI1 (281790): guanine nucleotide-binding protein G(i) subunit alpha-1 [K04630]
* GNAI2 (281791): guanine nucleotide-binding protein G(i) subunit alpha-2 [K04630]
* GNAI3 (539521): guanine nucleotide-binding protein G(i) subunit alpha-3 [K04630]
* GNAS (281793): SCG6 (secretogranin VI) isoform SCG6 precursor [K04632]
* GNAQ (536654): guanine nucleotide-binding protein G(q) subunit alpha [K04634]
* GNA11 (281788): guanine nucleotide-binding protein subunit alpha-11 [K04635]
* SP1 (540741): transcription factor Sp1 [K04684]
* CDKN2B (527124): cyclin-dependent kinase 4 inhibitor B [K04685]
* CACNA1C (408015): voltage-dependent L-type calcium channel subunit alpha-1C isoform X1 [K04850]
* CACNA1D (408013): voltage-dependent L-type calcium channel subunit alpha-1D [K04851]
* CACNA1F (509779): voltage-dependent L-type calcium channel subunit alpha-1F [K04853]
* CACNA1G (282411): voltage-dependent T-type calcium channel subunit alpha-1G [K04854]
* CACNA1H (282412): voltage-dependent T-type calcium channel subunit alpha-1H isoform X1 [K04855]
* CACNA1I (282413): voltage-dependent T-type calcium channel subunit alpha-1I isoform X1 [K04856]
* CACNA1S (100337204): voltage-dependent L-type calcium channel subunit alpha-1S isoform X1 [K04857]
* KCNA4 (281880): potassium voltage-gated channel subfamily A member 4 [K04877]
* KCNK2 (282590): potassium channel subfamily K member 2 [K04913]
* KCNK3 (519188): potassium channel subfamily K member 3 [K04914]
* ITPR1 (317697): inositol 1,4,5-trisphosphate receptor type 1 [K04958]
* ITPR2 (281878): inositol 1,4,5-trisphosphate receptor type 2 [K04959]
* ITPR3 (281879): inositol 1,4,5-trisphosphate receptor type 3 [K04960]
* POMC (281416): pro-opiomelanocortin precursor [K05228]
* CRH (280755): corticoliberin precursor [K05256]
* PLCB4 (281985): 1-phosphatidylinositol 4,5-bisphosphate phosphodiesterase beta-4 [K05858; EC 3.1.4.11]
* PLCB1 (287026): 1-phosphatidylinositol 4,5-bisphosphate phosphodiesterase beta-1 [K05858; EC 3.1.4.11]
* PLCB2 (508888): 1-phosphatidylinositol 4,5-bisphosphate phosphodiesterase beta-2 [K05858; EC 3.1.4.11]
* PLCB3 (515669): 1-phosphatidylinositol 4,5-bisphosphate phosphodiesterase beta-3 [K05858; EC 3.1.4.11]
* CREB1 (281713): cyclic AMP-responsive element-binding protein 1 [K05870]
* RB1 (534712): retinoblastoma-associated protein [K06618]
* E2F3 (541184): transcription factor E2F3 [K06620]
* CDKN2A (616369): cyclin-dependent kinase inhibitor 2A isoform X2 [K06621]
* CDKN2C (505691): cyclin-dependent kinase 4 inhibitor C [K06622]
* CDKN1B (512613): cyclin-dependent kinase inhibitor 1B [K06624]
* CDKN1A (513497): cyclin-dependent kinase inhibitor 1 [K06625]
* CCNE1 (533526): G1/S-specific cyclin-E1 [K06626]
* CCNE2 (538436): G1/S-specific cyclin-E2 [K06626]
* RAP1B (327708): ras-related protein Rap-1b [K07836]
* 789148: ras-related protein Rap-1b [K07836]
* RASD1 (507449): dexamethasone-induced Ras-related protein 1 [K07843]
* ADCY1 (281601): adenylate cyclase type 1 [K08041; EC 4.6.1.1]
* ADCY2 (510708): adenylate cyclase type 2 [K08042; EC 4.6.1.1]
* ADCY3 (535603): adenylate cyclase type 3 [K08043; EC 4.6.1.1]
* ADCY4 (788151): adenylate cyclase type 4 [K08044; EC 4.6.1.1]
* ADCY5 (505740): adenylate cyclase type 5 [K08045; EC 4.6.1.1]
* ADCY6 (509936): adenylate cyclase type 6 [K08046; EC 4.6.1.1]
* ADCY7 (281603): adenylate cyclase type 7 [K08047; EC 4.6.1.1]
* ADCY8 (535017): adenylate cyclase type 8 [K08048; EC 4.6.1.1]
* ADCY9 (525482): adenylate cyclase type 9 [K08049; EC 4.6.1.1]
* NR5A1 (281948): steroidogenic factor 1 [K08560]
* CREB5 (534129): cyclic AMP-responsive element-binding protein 5 [K09047]
* CREB3 (281715): cyclic AMP-responsive element-binding protein 3 [K09048]
* CREB3L3 (513010): cyclic AMP-responsive element-binding protein 3-like protein 3 [K09048]
* CREB3L1 (513105): cyclic AMP-responsive element-binding protein 3-like protein 1 [K09048]
* CREB3L4 (529566): cyclic AMP-responsive element-binding protein 3-like protein 4 isoform X5 [K09048]
* CREB3L2 (785086): cyclic AMP-responsive element-binding protein 3-like protein 2 [K09048]
* ATF6B (513928): cyclic AMP-dependent transcription factor ATF-6 beta [K09049]
* AHR (280714): aryl hydrocarbon receptor [K09093]
* ARNT (281010): aryl hydrocarbon receptor nuclear translocator [K09097]
* KMT2A (508330): histone-lysine N-methyltransferase 2A isoform X1 [K09186; EC 2.1.1.354]
* KMT2D (506805): histone-lysine N-methyltransferase 2D isoform X9 [K09187; EC 2.1.1.354]
* PBX1 (540688): pre-B-cell leukemia transcription factor 1 [K09355]
* E2F2 (617024): transcription factor E2F2 isoform X2 [K09389]
* AGT (527114): angiotensinogen precursor [K09821]
* USP8 (538743): ubiquitin carboxyl-terminal hydrolase 8 [K11839; EC 3.4.19.12]
* LDLR (281276): low-density lipoprotein receptor precursor [K12473]
* PDE11A (524446): dual 3',5'-cyclic-AMP and -GMP phosphodiesterase 11A [K13298; EC 3.1.4.17, 3.1.4.35]
* SCARB1 (282346): scavenger receptor class B member 1 [K13885]
* NCEH1 (534212): neutral cholesterol ester hydrolase 1 [K14349; EC 3.1.1.-]
* RBBP5 (510455): retinoblastoma-binding protein 5 [K14961]
* WDR5 (100125836): WD repeat-containing protein 5 [K14963]
* WDR5B (100138335): WD repeat-containing protein 5B [K14963]
* ASH2L (100138350): set1/Ash2 histone methyltransferase complex subunit ASH2 [K14964]
* MEN1 (539431): menin [K14970]
* ORAI1 (517688): calcium release-activated calcium channel protein 1 [K16056]
* STAR (281507): steroidogenic acute regulatory protein, mitochondrial precursor [K16931]
* E2F1 (535369): transcription factor E2F1 [K17454]
* AIPL1 (281609): aryl-hydrocarbon-interacting protein-like 1 [K17767]
* AIP (360190): AH receptor-interacting protein [K17767]
* PDE8B (107131388): high affinity cAMP-specific and IBMX-insensitive 3',5'-cyclic phosphodiesterase 8B isoform X1 [K18437; EC 3.1.4.53]
* PDE8A (506787): high affinity cAMP-specific and IBMX-insensitive 3',5'-cyclic phosphodiesterase 8A [K18437; EC 3.1.4.53]
* MRAP (505743): melanocortin-2 receptor accessory protein [K22398]
* ARMC5 (515835): armadillo repeat-containing protein 5 [K22499]

The pathway described above: Cushing syndrome - Bos taurus (cow)
KEGG pathway bta04934
Class: Human Diseases > Endocrine and metabolic disease

Cushing syndrome (CS) is a rare disorder resulting from prolonged exposure to excess glucocorticoids via exogenous and endogenous sources. The typical clinical features of CS are related to hypercortisolism and include accumulation of central fat, moon facies, neuromuscular weakness, osteoporosis or bone fractures, metabolic complications, and mood changes. Traditionally, endogenous CS is classified as adrenocorticotropic hormone (ACTH)-dependent (about 80%) or ACTH- independent (about 20%). Among ACTH-dependent forms, pituitary corticotroph adenoma (Cushing's disease) is most common. Most pituitary tumors are sporadic, resulting from monoclonal expansion of a single mutated cell. Recently recurrent activating somatic driver mutations in the ubiquitin-specific protease 8 gene (USP8) were identified in almost half of corticotroph adenoma. Germline mutations in MEN1 (encoding menin), AIP (encoding aryl-hydrocarbon receptor-interacting protein), PRKAR1A (encoding cAMP-dependent protein kinase type I alpha regulatory subunit) and CDKN1B (encoding cyclin-dependent kinase inhibitor 1B; also known as p27 Kip1) have been identified in familial forms of pituitary adenomas. However, the frequency of familial pituitary adenomas is less than 5% in patients with pituitary adenomas. Among ACTH-independent CS, adrenal adenoma is most common. Rare adrenal causes of CS include primary bilateral macronodular adrenal hyperplasia (BMAH) or primary pigmented nodular adrenocortical disease (PPNAD).
